AMP biosynthesis via salvage pathway in Gellertiella hungarica

Class: Purine metabolism. Proteins placed by automatic annotation (unreviewed entries).

Sub-pathway: AMP from ADP
Step 1 of 1: adenylate kinase (EC 2.7.4.3). Genes: adk (GGR23_002251, A0A7W6NKZ8)
  AMP + ATP = 2 ADP [RHEA:12973]

Sub-pathway: AMP from adenine
Step 1 of 1: adenine phosphoribosyltransferase (EC 2.4.2.7). Genes: apt (GGR23_000552, A0A7W6J243)
  AMP + diphosphate = 5-phospho-alpha-D-ribose 1-diphosphate + adenine [RHEA:16609]
